Type IV secretion system in Kibdelosporangium phytohabitans KLBMP1111

Genome GCF_001302585.1 (Actinomycetota); 3 of 18 orthologous groups present.

- VirB4, Type IV secretion system ATPase VirB4 (COG3451): AOZ06_RS05040 (WP_054288349.1, 840 aa), AOZ06_RS07450 (WP_054296484.1, 943 aa), AOZ06_RS08390 (WP_054288914.1, 647 aa)
- VirB10, Type IV secretion/DNA transfer system protein VirB10/TraF (COG2948): AOZ06_RS42650 (WP_054294562.1, 1531 aa)
- VirD4, Type IV secretion/DNA transfer system ATPase VirD4/TraG/TraD (COG3505): AOZ06_RS08395 (WP_083471573.1, 891 aa), AOZ06_RS53500 (WP_157232833.1, 562 aa)
Not found in this genome: VirB1 (COG6031), VirB2 (COG3838), VirB3 (COG3702), VirB5 (COG6032), VirB6 (COG3704), VirB7 (COG6033), VirB8 (COG3736), VirB9 (COG3504), VirB11 (COG0630), VirD2 (COG3843), VirJ (COG3946), TraF (COG4959), TrbD (COG5268), TrbF (COG3701), TrbL (COG3846)
